Pathway: ATP-dependent chromatin remodeling - Sitophilus oryzae (rice weevil)
KEGG pathway soy03082
Organism: Sitophilus oryzae (rice weevil) (Eukaryotes > Animals > Insects > Coleoptera)
Derived from the reference map by orthology, which does not show that the pathway is active here.
Class: Genetic Information Processing > Chromosome

## Genes
- 115874925: chromatin-remodeling complex ATPase chain Iswi [K11654; EC 5.6.2.-]
- Acf (115882969): bromodomain adjacent to zinc finger domain protein 1A [K11655]
- 115889103: bromodomain adjacent to zinc finger domain protein 2B-like isoform X1 [K26167]
- Chrac-16 (115887783): nuclear transcription factor Y subunit C-6 [K11656]
- Chrac-14 (115880623): DNA polymerase epsilon subunit 3 [K02326; EC 2.7.7.7]
- 115885635: remodeling and spacing factor 1 [K11657]
- E(bx) (115880206): nucleosome-remodeling factor subunit NURF301 isoform X1 [K11728]
- 115884323: probable histone-binding protein Caf1 isoform X1 [K10752]
- 115884340: histone-binding protein RBBP4-like [K10752]
- 115888826: histone-binding protein RBBP4-like isoform X1 [K10752]
- 115879669: chromatin complexes subunit BAP18 [K23406]
- Nurf-38 (115882768): inorganic pyrophosphatase [K11726; EC 3.6.1.1]
- 115890048: uncharacterized protein LOC115890048 [K25830]
- Mi-2 (115877991): chromodomain-helicase-DNA-binding protein Mi-2 homolog isoform X1 [K11643; EC 5.6.2.-]
- HDAC1 (115885096): histone deacetylase Rpd3 [K06067; EC 3.5.1.98]
- 115876162: methyl-CpG-binding domain protein 2-like [K11590]
- 115883257: methyl-CpG-binding domain protein 2-like [K11590]
- MTA1-like (115888038): metastasis-associated protein MTA3 [K11660]
- simj (115889146): transcriptional repressor p66-beta [K23194]
- 115881128: cyclin-dependent kinase 2-associated protein 1-like [K26454]
- 115883870: ATP-dependent helicase brm-like [K11647; EC 5.6.2.-]
- 115883927: ATP-dependent helicase brm-like [K11647; EC 5.6.2.-]
- Snr1 (115875953): SWI/SNF-related matrix-associated actin-dependent regulator of chromatin subfamily B member 1 [K11648]
- 115882291: SWI/SNF complex subunit SMARCC2-like [K11649]
- 115887122: SWI/SNF complex subunit SMARCC2-like isoform X1 [K11649]
- Bap60 (115875561): brahma-associated protein of 60 kDa [K11650]
- Bap111 (115874732): SWI/SNF-related matrix-associated actin-dependent regulator of chromatin subfamily E member 1 isoform X1 [K11651]
- 115877832: actin, muscle [K05692]
- 115878558: actin-5C [K05692]
- 115879902: actin, muscle-like [K05692]
- 115876741: actin-like protein 6B [K11652]
- Bap55 (115884795): actin-like protein 6B [K11652]
- BCL7-like (115886723): B-cell CLL/lymphoma 7 protein family member B [K25605]
- osa (115882510): trithorax group protein osa isoform X1 [K11653]
- d4 (115890231): zinc finger protein ubi-d4 B isoform X1 [K13196]
- Bap170 (115875821): AT-rich interactive domain-containing protein 2 isoform X1 [K11765]
- 115879807: protein polybromo-1 isoform X1 [K11757]
- Brd7-9 (115880632): bromodomain-containing protein 7 [K11723]
- Ino80 (115876733): chromatin-remodeling ATPase INO80 [K11665; EC 5.6.2.-]
- 115887306: INO80 complex subunit B [K11666]
- 115891458: INO80 complex subunit C [K11667]
- 115874456: uncharacterized protein LOC115874456 [K11669]
- 115875842: nuclear factor related to kappa-B-binding protein [K11671]
- Rcd5 (115885201): microspherule protein 1 [K11674]
- Uch-L5 (115890134): ubiquitin carboxyl-terminal hydrolase isozyme L5 [K05610; EC 3.4.19.12]
- pont (115886502): ruvB-like helicase 1 [K04499; EC 5.6.2.4]
- rept (115885024): ruvB-like 2 [K11338; EC 5.6.2.3]
- Arp5 (115886024): actin-related protein 5 [K11672]
- Arp8 (115880328): actin-related protein 8 [K11673]
- Pho (115877082): transcriptional repressor protein YY1-like [K09201]
- dom (115886756): helicase domino [K11661; EC 5.6.2.-]
- DMAP1 (115888912): DNA methyltransferase 1-associated protein 1 [K11324]
- Gas41 (115880844): YEATS domain-containing protein 4 [K11341]
- YL-1 (115882489): vacuolar protein sorting-associated protein 72 homolog [K11664]
- 115882096: histone H2A-like [K11251]
- His2Av (115883843): histone H2A.V [K11251]
- 115885197: histone H2A-like [K11251]
- 115886217: histone H2A-like [K11251]
- 115886230: histone H2A [K11251]
- Arp6 (115889650): actin-related protein 6 [K11662]
- 115881045: zinc finger HIT domain-containing protein 1 [K11663]
- Nipped-A (115889559): transcription-associated protein 1 [K08874]
- MRG15 (115876189): mortality factor 4-like protein 1 isoform X1 [K11339]
- MrgBP (115878100): MRG/MORF4L-binding protein [K11343]
- Brd8 (115890465): bromodomain-containing protein 8 [K11321]
- 115879124: inhibitor of growth protein 3-like isoform X1 [K11319]
- E(Pc) (115886953): enhancer of polycomb homolog 1 [K11322]
- Eaf6 (115889228): chromatin modification-related protein MEAF6 [K11344]
- Tip60 (115874600): histone acetyltransferase Tip60 [K11304; EC 2.3.1.48]
